Pyridoxal 5'-phosphate salvage in Labilibaculum filiforme

Class: Cofactor metabolism. Proteins placed by automatic annotation (unreviewed entries).

Sub-pathway: pyridoxal 5'-phosphate from pyridoxine 5'-phosphate
Step 1 of 1: pyridoxal 5'-phosphate synthase (EC 1.4.3.5). Genes: pdxH (BZG02_12960, A0A2N3HW14)
  pyridoxine 5'-phosphate + O2 = pyridoxal 5'-phosphate + H2O2 [RHEA:15149]
  pyridoxamine 5'-phosphate + O2 + H2O = pyridoxal 5'-phosphate + H2O2 + NH4(+) [RHEA:15817]
